# 25 > 5 > 8 > 1

Organism: Solanum tuberosum
Source: MapMan bin assignment (Mercator4 v7, UniTato)

Genes assigned to this bin (2):
- Soltu.DM.03G031200
- Soltu.DM.08G004990

Identifier: 25.5.8.1
Parent bin: 25 > 5 > 8
